Organism: Lactuca sativa
Source: MapMan bin assignment (PLAZA 5.0)

Genes assigned to this bin (1):
- Lsat_1_v5_gn_3_109720

MapMan bin: Lipid metabolism > lipid trafficking > endoplasmic reticulum-plastid lipid transfer > TGD lipid importer complex > ATPase component TGD3
Identifier: 5.8.2.2.3
Parent bin: Lipid metabolism > lipid trafficking > endoplasmic reticulum-plastid lipid transfer > TGD lipid importer complex
